Organism: Zoysia japonica ssp. nagirizaki
Source: MapMan bin assignment (PLAZA 5.0)

Factor (2):
Zjn_sc00001.1.g00820.1.sm.mkhc, Zjn_sc00009.1.g00960.1.am.mkhc

MapMan bin: Chromatin organisation > nucleosome remodeling > other chromatin remodeling activities > SSO1653-like group
Identifier: 12.4.8.2
Parent bin: Chromatin organisation > nucleosome remodeling > other chromatin remodeling activities
Child terms with annotated genes: Chromatin organisation > nucleosome remodeling > other chromatin remodeling activities > SSO1653-like group > chromatin remodeling factor (SHPRH) (2)
